# Vesicle trafficking > post-Golgi trafficking > target membrane fusion > membrane fusion complexes

Organism: Musa acuminata
Source: MapMan bin assignment (PLAZA 5.0)

Vesicle trafficking > post-Golgi trafficking > target membrane fusion > membrane fusion complexes > Qa-type SNARE components (23):
Ma01_g08960, Ma01_g17220, Ma02_g03500, Ma02_g19160, Ma04_g18940, Ma04_g27390, Ma05_g03860, Ma06_g06390, Ma06_g06430, Ma06_g32840, Ma07_g04940, Ma07_g08530, Ma07_g17290, Ma07_g24090, Ma08_g02910, Ma09_g25290, Ma10_g07480, Ma10_g08930, Ma10_g28240, Ma10_g28310, Ma10_g29500, Ma11_g07610, Ma11_g12610

Vesicle trafficking > post-Golgi trafficking > target membrane fusion > membrane fusion complexes > Qb-type SNARE components (17):
Ma03_g33450 Ma04_g08680 Ma06_g37620 Ma11_g19290 Ma00_g03920 Ma02_g09660 Ma10_g24010 Ma01_g05300 Ma05_g23400 Ma11_g06830 Ma02_g09890 Ma10_g08630 Ma09_g19180 Ma04_g28050 Ma01_g04790 Ma01_g05280 Ma07_g16400

Vesicle trafficking > post-Golgi trafficking > target membrane fusion > membrane fusion complexes > Qbc-type SNARE components (3):
Ma04_g29860, Ma05_g01570, Ma06_g26370

Vesicle trafficking > post-Golgi trafficking > target membrane fusion > membrane fusion complexes > Qc-type SNARE components (14):
Ma06_g36210, Ma06_g23230, Ma05_g21960, Ma10_g24890, Ma06_g27480, Ma02_g06080, Ma05_g08950, Ma07_g16800, Ma10_g10590, Ma09_g00140, Ma09_g03220, Ma11_g15620, Ma06_g19430, Ma10_g25620

Vesicle trafficking > post-Golgi trafficking > target membrane fusion > membrane fusion complexes > R-type SNARE longin components (19):
Ma06_g37020, Ma09_g31500, Ma02_g19450, Ma11_g08670, Ma08_g33240, Ma06_g31630, Ma04_g05470, Ma08_g03170, Ma09_g25870, Ma08_g20110, Ma09_g10640, Ma09_g08820, Ma11_g13390, Ma04_g28820, Ma09_g26290, Ma10_g04540, Ma07_g01750, Ma06_g06060, Ma02_g02840

Vesicle trafficking > post-Golgi trafficking > target membrane fusion > membrane fusion complexes > non-SNARE-type phytolongin (5):
Ma03_g03090, Ma06_g14260, Ma07_g03050, Ma08_g32660, Ma11_g13630

Identifier: 22.3.5.1
Parent bin: Vesicle trafficking > post-Golgi trafficking > target membrane fusion
Child terms with annotated genes: Vesicle trafficking > post-Golgi trafficking > target membrane fusion > membrane fusion complexes > Qa-type SNARE components (23); Vesicle trafficking > post-Golgi trafficking > target membrane fusion > membrane fusion complexes > Qb-type SNARE components (17); Vesicle trafficking > post-Golgi trafficking > target membrane fusion > membrane fusion complexes > Qbc-type SNARE components (3); Vesicle trafficking > post-Golgi trafficking > target membrane fusion > membrane fusion complexes > Qc-type SNARE components (14); Vesicle trafficking > post-Golgi trafficking > target membrane fusion > membrane fusion complexes > R-type SNARE longin components (19); Vesicle trafficking > post-Golgi trafficking > target membrane fusion > membrane fusion complexes > non-SNARE-type phytolongin (5)
